A KEGG organism pathway
Organism: Citrobacter werkmanii (Prokaryotes > Bacteria > Enterobacteria > Citrobacter)
Projected from a reference pathway through KEGG orthologs, so not all of it need apply to this organism.

Reactions
* L-Glutamate => L-Glutamyl 5-phosphate. ATP + L-Glutamate <=> ADP + L-Glutamyl 5-phosphate (R00239, EC 2.7.2.11). Catalysed by glutamate 5-kinase: CO701_17270.
* L-Glutamyl 5-phosphate => L-Glutamate 5-semialdehyde. L-Glutamate 5-semialdehyde + Orthophosphate + NADP+ <=> L-Glutamyl 5-phosphate + NADPH + H+ (R03313, EC 1.2.1.41). Catalysed by glutamate-5-semialdehyde dehydrogenase: proA (CO701_17265).

The pathway described above: Carbapenem biosynthesis - Citrobacter werkmanii
KEGG pathway cwe00332
Class: Metabolism > Biosynthesis of other secondary metabolites
